# Cell cycle organisation > germline development > male germ cell division > transcription factor (DUO1)

Organism: Brassica napus
Source: MapMan bin assignment (PLAZA 5.0)

Genes assigned to this bin (4):
A07p25080, A09p52710, C06p26690, C08p35430

Identifier: 13.7.1.1
Parent bin: Cell cycle organisation > germline development > male germ cell division
